A KEGG organism pathway
Organism: Psychromicrobium lacuslunae (Prokaryotes > Bacteria > Actinomycetota > Psychromicrobium)
Derived from the reference map by orthology, which does not show that the pathway is active here.

[Reaction sequence 1]
Step 1: 5-Phospho-alpha-D-ribose 1-diphosphate <=> 1-(5-Phospho-D-ribosyl)-ATP. 1-(5-Phospho-D-ribosyl)-ATP + Diphosphate <=> ATP + 5-Phospho-alpha-D-ribose 1-diphosphate (R01071, EC 2.4.2.17). Catalysed by ATP phosphoribosyltransferase: UM93_03535.
Step 2: 1-(5-Phospho-D-ribosyl)-ATP => Phosphoribosyl-AMP. 1-(5-Phospho-D-ribosyl)-ATP + H2O <=> Phosphoribosyl-AMP + Diphosphate (R04035, EC 3.6.1.31). Catalysed by phosphoribosyl-ATP pyrophosphohydrolase: hisE (UM93_03530).
Step 3: Phosphoribosyl-AMP => 5-(5-Phospho-D-ribosylaminoformimino)-1-(5-phosphoribosyl)-imidazole-4-carboxamide. Phosphoribosyl-AMP + H2O <=> 5-(5-Phospho-D-ribosylaminoformimino)-1-(5-phosphoribosyl)-imidazole-4-carboxamide (R04037, EC 3.5.4.19). Catalysed by phosphoribosyl-AMP cyclohydrolase: UM93_03550.
Step 4: 5-(5-Phospho-D-ribosylaminoformimino)-1-(5-phosphoribosyl)-imidazole-4-carboxamide <=> N-(5'-Phospho-D-1'-ribulosylformimino)-5-amino-1-(5''-phospho-D-ribosyl)-4-imidazolecarboxamide (R04640, EC 5.3.1.16). Catalysed by phosphoribosyl isomerase A: UM93_01910.
Step 5: N-(5'-Phospho-D-1'-ribulosylformimino)-5-amino-1-(5''-phospho-D-ribosyl)-4-imidazolecarboxamide => D-erythro-1-(Imidazol-4-yl)glycerol 3-phosphate. N-(5'-Phospho-D-1'-ribulosylformimino)-5-amino-1-(5''-phospho-D-ribosyl)-4-imidazolecarboxamide + L-Glutamine <=> D-erythro-1-(Imidazol-4-yl)glycerol 3-phosphate + 1-(5'-Phosphoribosyl)-5-amino-4-imidazolecarboxamide + L-Glutamate (R04558, EC 4.3.2.10). Catalysed by imidazole glycerol-phosphate synthase subunit HisF: UM93_03540.
Step 6: D-erythro-1-(Imidazol-4-yl)glycerol 3-phosphate => 3-(Imidazol-4-yl)-2-oxopropyl phosphate. D-erythro-1-(Imidazol-4-yl)glycerol 3-phosphate <=> 3-(Imidazol-4-yl)-2-oxopropyl phosphate + H2O (R03457, EC 4.2.1.19). Catalysed by imidazoleglycerol-phosphate dehydratase: UM93_01900.
Step 7: 3-(Imidazol-4-yl)-2-oxopropyl phosphate <=> L-Histidinol phosphate. L-Histidinol phosphate + 2-Oxoglutarate <=> 3-(Imidazol-4-yl)-2-oxopropyl phosphate + L-Glutamate (R03243, EC 2.6.1.9). Catalysed by histidinol-phosphate aminotransferase: UM93_12290, UM93_01895.
Step 8: L-Histidinol phosphate => L-Histidinol. L-Histidinol phosphate + H2O <=> L-Histidinol + Orthophosphate (R03013, EC 3.1.3.15). Catalysed by histidinol-phosphatase: UM93_07400.
Step 9: L-Histidinol => L-Histidinal. L-Histidinol + NAD+ <=> L-Histidinal + NADH + H+ (R03012, EC 1.1.1.23). Catalysed by histidinol dehydrogenase: UM93_02935.
Step 10: L-Histidinal => L-Histidine. L-Histidinal + H2O + NAD+ <=> L-Histidine + NADH + H+ (R01163, EC 1.1.1.23). Catalysed by histidinol dehydrogenase: UM93_02935.

[Reaction sequence 2 (genes listed for only part of it)]
Step 1: L-Histidine => Urocanate. L-Histidine <=> Urocanate + Ammonia (R01168, EC 4.3.1.3). Catalysed by histidine ammonia-lyase: UM93_16060, UM93_08065.
Step 2: Urocanate => 4-Imidazolone-5-propanoate. 4-Imidazolone-5-propanoate <=> Urocanate + H2O (R02914, EC 4.2.1.49). Catalysed by urocanate hydratase: UM93_08055.
Step 3: 4-Imidazolone-5-propanoate => N-Formimino-L-glutamate. 4-Imidazolone-5-propanoate + H2O <=> N-Formimino-L-glutamate (R02288, EC 3.5.2.7). Catalysed by imidazolonepropionase: UM93_08040.
Step 4: N-Formimino-L-glutamate => N-Formyl-L-glutamate. Reaction R02286. No gene is listed for this step.
Step 5: N-Formyl-L-glutamate => L-Glutamate. Reaction R00525. No gene is listed for this step.

[Further reactions]
  Imidazole-4-acetaldehyde => Imidazole-4-acetate. Imidazole-4-acetaldehyde + NAD+ + H2O <=> Imidazole-4-acetate + NADH + H+ (R04065, EC 1.2.1.3). Catalysed by aldehyde dehydrogenase (NAD+): UM93_05480.

The pathway described above: Histidine metabolism - Psychromicrobium lacuslunae
KEGG pathway ari00340
Class: Metabolism > Amino acid metabolism
